Organism: Avicennia marina
Source: MapMan bin assignment (PLAZA 5.0)

Genes assigned to this bin (1):
- MSTRG.25113

MapMan bin: Cell cycle organisation > DNA replication > telomere replication > telomere integrity maintenance complex > component CTC1
Identifier: 13.2.5.2.3
Parent bin: Cell cycle organisation > DNA replication > telomere replication > telomere integrity maintenance complex
